Glycosaminoglycan degradation - Carica papaya (papaya)
KEGG pathway cpap00531
Organism: Carica papaya (papaya) (Eukaryotes > Plants > Eudicots > Papaya family)
Genes are placed on KEGG's reference pathway by orthology. The organism may not use every step.
Class: Metabolism > Glycan biosynthesis and metabolism

## Reactions
- Heparan sulfate <=> (GlcA)2 (GlcN)1 (GlcNAc)1 (LIdoA)1 (S)4. Heparan sulfate + H2O <=> Heparan sulfate + G13034 (R07811, EC 3.2.1.166). Catalysed by heparanase: 110807038, 110813997, 110814890, 110814892, GUS3 (110826122).
- (GlcA)2 (GlcNAc)2 (S)2 => (GlcA)2 (GlcNAc)1 (S)2. G13038 + H2O <=> G13039 + N-Acetyl-D-glucosamine (R07816, EC 3.2.1.50). Catalysed by alpha-N-acetylglucosaminidase: 110809293, CYL1 (110816840), 110816841.
- (Gal)1 (GlcNAc)2 (S)1 => (Gal)1 (GlcNAc)1 (S)1. G13074 + H2O <=> G01391 + N-Acetyl-D-glucosamine (R07809, EC 3.2.1.52). Catalysed by hexosaminidase: HEXO2 (110806786).
- (Gal)1 (GlcNAc)2 (S)2 => (Gal)1 (GlcNAc)1 (S)1. G13073 + H2O <=> G01391 + N-Acetyl-D-glucosamine 6-sulfate (R07810, EC 3.2.1.52). Catalysed by hexosaminidase: HEXO2.
